Multi-process regulation > UPR (Unfolded Protein Response) signalling > S1P/S2P-bZIP17/28 pathway > transcription factor protease (S1P)
Ananas comosus, MapMan bin assignment (PLAZA 5.0)

Identifier: 27.11.2.1
Parent bin: Multi-process regulation > UPR (Unfolded Protein Response) signalling > S1P/S2P-bZIP17/28 pathway

Genes assigned to this bin (1):
- LOC109718363 (subtilisin-like protease SBT6.1)
